MapMan bin: Amino acid metabolism > degradation > branched-chain amino acid > 3-hydroxyisobutyryl-CoA hydrolase (CHY)
Species: Musa acuminata
Database: MapMan bin assignment (PLAZA 5.0)
Identifier: 4.2.7.4
Parent bin: Amino acid metabolism > degradation > branched-chain amino acid

Genes assigned to this bin (6):
Ma04_g17630 Ma04_g33580 Ma04_g36910 Ma05_g13820 Ma05_g13840 Ma08_g15550
